Glycerophospholipid metabolism - Cryptotermes secundus (drywood termite)
KEGG pathway csec00564
Organism: Cryptotermes secundus (drywood termite) (Eukaryotes > Animals > Insects > other Insecta)
Derived from the reference map by orthology, which does not show that the pathway is active here.
Class: Metabolism > Lipid metabolism

Reactions
* CDP-choline => Phosphatidylcholine. CDP-choline + 1,2-Diacyl-sn-glycerol <=> CMP + Phosphatidylcholine (R01321, EC 2.7.8.2). Catalysed by choline/ethanolamine phosphotransferase: bbc (111872974).
* CDP-ethanolamine => Phosphatidylethanolamine. CDP-ethanolamine + 1,2-Diacyl-sn-glycerol <=> CMP + Phosphatidylethanolamine (R02057, EC 2.7.8.1). Catalysed by choline/ethanolamine phosphotransferase: bbc.
* Phosphatidate => 1,2-Diacyl-sn-glycerol. Phosphatidate + H2O <=> 1,2-Diacyl-sn-glycerol + Orthophosphate (R02239, EC 3.1.3.4). Catalysed by phospholipid phosphatase: 111863269, 111872025, 111875198; phosphatidate phosphatase LPIN: Lpin (111867931); diacylglycerol diphosphate phosphatase / phosphatidate phosphatase: 111865675.
* 1,2-Diacyl-sn-glycerol => Phosphatidate. ATP + 1,2-Diacyl-sn-glycerol <=> ADP + Phosphatidate (R02240, EC 2.7.1.107). Catalysed by diacylglycerol kinase (ATP): 111866321, rdgA (111870848), Dgkepsilon (111871186), Dgk (111871504), 111872221.
* Glycerone phosphate => Acylglycerone phosphate. Acyl-CoA + Glycerone phosphate <=> CoA + Acylglycerone phosphate (R01013, EC 2.3.1.42). Catalysed by glyceronephosphate O-acyltransferase: Dhap-at (111869804).
* 1-Acyl-sn-glycerol 3-phosphate => Phosphatidate. Phosphatidate + CoA <=> 1-Acyl-sn-glycerol 3-phosphate + Acyl-CoA (R02241, EC 2.3.1.51). Catalysed by lysophosphatidate acyltransferase: 111864744, Agpat1 (111865299); lysocardiolipin and lysophospholipid acyltransferase: 111863212; lysophospholipid acyltransferase 1/2: oys (111864293); lysophosphatidic acid acyltransferase / lysophosphatidylinositol acyltransferase: 111862564.
* sn-Glycerol 3-phosphate <=> Glycerone phosphate. sn-Glycerol 3-phosphate + FAD <=> Glycerone phosphate + FADH2 (R00848, EC 1.1.5.3). Catalysed by glycerol-3-phosphate dehydrogenase: Gpo1 (111869283).
* sn-Glycerol 3-phosphate => 1-Acyl-sn-glycerol 3-phosphate. sn-Glycerol 3-phosphate + Acyl-CoA <=> 1-Acyl-sn-glycerol 3-phosphate + CoA (R00851, EC 2.3.1.15). Catalysed by glycerol-3-phosphate O-acyltransferase 1/2: mino (111862913); glycerol-3-phosphate O-acyltransferase 3/4: Gpat4 (111871380).
* Phosphatidylethanolamine => Ethanolamine phosphate + 1,2-Diacyl-sn-glycerol. Phosphatidylethanolamine + H2O <=> 1,2-Diacyl-sn-glycerol + Ethanolamine phosphate (R02052, EC 3.1.4.62). Catalysed by ceramide phosphoethanolamine synthase / phosphatidylethanolamine phospholipase C: 111874396.
* 1-Acyl-sn-glycero-3-phosphoethanolamine => Phosphatidylethanolamine. Phosphatidylethanolamine + CoA <=> 1-Acyl-sn-glycero-3-phosphoethanolamine + Acyl-CoA (R04480, EC 2.3.1.23). Catalysed by lysophospholipid acyltransferase 1/2: oys.
* Monolysocardiolipin => Cardiolipin. Acyl-CoA + Monolysocardiolipin <=> CoA + Cardiolipin (R09037, EC 2.3.1.-). Catalysed by lysocardiolipin and lysophospholipid acyltransferase: 111863212.
* 1-Acylglycerophosphoinositol => 1-Phosphatidyl-D-myo-inositol. Acyl-CoA + 1-Acylglycerophosphoinositol <=> CoA + 1-Phosphatidyl-D-myo-inositol (R09034, EC 2.3.1.-). Catalysed by lysocardiolipin and lysophospholipid acyltransferase: 111863212; lysophosphatidic acid acyltransferase / lysophosphatidylinositol acyltransferase: 111862564.
* 1-Acyl-sn-glycero-3-phosphoserine => Phosphatidylserine. Acyl-CoA + 1-Acyl-sn-glycero-3-phosphoserine <=> CoA + Phosphatidylserine (R09035, EC 2.3.1.-). Catalysed by lysophospholipid acyltransferase 1/2: oys.
* 1-Acyl-sn-glycero-3-phosphoglycerol => Phosphatidylglycerol. Acyl-CoA + 1-Acyl-sn-glycero-3-phosphoglycerol <=> CoA + Phosphatidylglycerol (R09036, EC 2.3.1.-). Catalysed by lysocardiolipin and lysophospholipid acyltransferase: 111863212.

Modules complete in this genome
* Phosphatidylcholine (PC) biosynthesis, choline => PC (M00090)
* Phosphatidylethanolamine (PE) biosynthesis, ethanolamine => PE (M00092)
